MapMan bin: RNA processing > RNA modification > tRNA methylation > TRM9-TRM112 tRNA uridine-methyltransferase complex
Species: Anthoceros agrestis
Database: MapMan bin assignment (PLAZA 5.0)
Identifier: 16.5.7.4
Parent bin: RNA processing > RNA modification > tRNA methylation
Child terms with annotated genes: RNA processing > RNA modification > tRNA methylation > TRM9-TRM112 tRNA uridine-methyltransferase complex > component TRM9 (1); RNA processing > RNA modification > tRNA methylation > TRM9-TRM112 tRNA uridine-methyltransferase complex > component TRM112 (1)

RNA processing > RNA modification > tRNA methylation > TRM9-TRM112 tRNA uridine-methyltransferase complex > component TRM9 (1):
- AagrBONN_evm.TU.Sc2ySwM_228.1177

RNA processing > RNA modification > tRNA methylation > TRM9-TRM112 tRNA uridine-methyltransferase complex > component TRM112 (1):
AagrBONN_evm.TU.Sc2ySwM_344.4664
